# Riboflavin metabolism - Aequorivita iocasae
KEGG pathway aic00740
Organism: Aequorivita iocasae (Prokaryotes > Bacteria > Bacteroidota > Aequorivita)
Projected from a reference pathway through KEGG orthologs, so not all of it need apply to this organism.
Class: Metabolism > Metabolism of cofactors and vitamins

Riboflavin biosynthesis, plants and bacteria, GTP => riboflavin/FMN/FAD (module M00125, partly present):
Step 1: GTP => 2,5-Diamino-6-(5-phospho-D-ribosylamino)pyrimidin-4(3H)-one. GTP + 4 H2O <=> Formate + 2,5-Diamino-6-(5-phospho-D-ribosylamino)pyrimidin-4(3H)-one + 2 Orthophosphate (R00425, EC 3.5.4.25). Catalysed by 3,4-dihydroxy 2-butanone 4-phosphate synthase / GTP cyclohydrolase II: ribB (JK629_14130).
Step 2: 2,5-Diamino-6-(5-phospho-D-ribosylamino)pyrimidin-4(3H)-one => 5-Amino-6-(5'-phosphoribosylamino)uracil. 2,5-Diamino-6-(5-phospho-D-ribosylamino)pyrimidin-4(3H)-one + H2O <=> 5-Amino-6-(5'-phosphoribosylamino)uracil + Ammonia (R03459, EC 3.5.4.26). Catalysed by diaminohydroxyphosphoribosylaminopyrimidine deaminase / 5-amino-6-(5-phosphoribosylamino)uracil reductase: ribD (JK629_15410).
Step 3: 5-Amino-6-(5'-phosphoribosylamino)uracil => 5-Amino-6-(5'-phospho-D-ribitylamino)uracil. 5-Amino-6-(5'-phospho-D-ribitylamino)uracil + NADP+ <=> 5-Amino-6-(5'-phosphoribosylamino)uracil + NADPH + H+ (R03458, EC 1.1.1.193). Catalysed by diaminohydroxyphosphoribosylaminopyrimidine deaminase / 5-amino-6-(5-phosphoribosylamino)uracil reductase: ribD.
Step 4: 5-Amino-6-(5'-phospho-D-ribitylamino)uracil => 5-Amino-6-(1-D-ribitylamino)uracil. Reaction R07280. No gene is listed for this step.
Step 5: New starting compound: D-Ribulose 5-phosphate => L-3,4-Dihydroxybutan-2-one 4-phosphate. D-Ribulose 5-phosphate <=> L-3,4-Dihydroxybutan-2-one 4-phosphate + Formate (R07281, EC 4.1.99.12). Catalysed by 3,4-dihydroxy 2-butanone 4-phosphate synthase / GTP cyclohydrolase II: ribB.
Step 6: 5-Amino-6-(1-D-ribitylamino)uracil + L-3,4-Dihydroxybutan-2-one 4-phosphate => 6,7-Dimethyl-8-(D-ribityl)lumazine. 5-Amino-6-(1-D-ribitylamino)uracil + L-3,4-Dihydroxybutan-2-one 4-phosphate <=> 6,7-Dimethyl-8-(D-ribityl)lumazine + 2 H2O + Orthophosphate (R04457, EC 2.5.1.78). Catalysed by 6,7-dimethyl-8-ribityllumazine synthase: JK629_14985.
Step 7: 6,7-Dimethyl-8-(D-ribityl)lumazine => Riboflavin. 2 6,7-Dimethyl-8-(D-ribityl)lumazine <=> Riboflavin + 5-Amino-6-(1-D-ribitylamino)uracil (R00066, EC 2.5.1.9). Catalysed by riboflavin synthase: JK629_05150.
Step 8: Riboflavin => FMN. ATP + Riboflavin <=> ADP + FMN (R00549, EC 2.7.1.26). Catalysed by riboflavin kinase / FMN adenylyltransferase: JK629_05895.
Step 9: FMN => FAD. ATP + FMN <=> Diphosphate + FAD (R00161, EC 2.7.7.2). Catalysed by riboflavin kinase / FMN adenylyltransferase: JK629_05895.
